Pathway: Phenylalanine, tyrosine and tryptophan biosynthesis - Candidatus Kirkpatrickella diaphorinae
KEGG pathway kdp00400
Organism: Candidatus Kirkpatrickella diaphorinae (Prokaryotes > Bacteria > Alphaproteobacteria > Kirkpatrickella)
Projected from a reference pathway through KEGG orthologs, so not all of it need apply to this organism.
Class: Metabolism > Amino acid metabolism

## Tryptophan biosynthesis, chorismate => tryptophan (module M00023, complete in this genome)
1. Chorismate => Anthranilate. Chorismate + Ammonia <=> Anthranilate + Pyruvate + H2O (R00985, EC 4.1.3.27). Catalysed by anthranilate synthase component I: N5W20_03245; anthranilate synthase component II: N5W20_03240. Alternatively: Chorismate + L-Glutamine <=> Anthranilate + Pyruvate + L-Glutamate (R00986, EC 4.1.3.27). Catalysed by anthranilate synthase component I: N5W20_03245; anthranilate synthase component II: N5W20_03240.
2. Anthranilate <=> N-(5-Phospho-D-ribosyl)anthranilate. N-(5-Phospho-D-ribosyl)anthranilate + Diphosphate <=> Anthranilate + 5-Phospho-alpha-D-ribose 1-diphosphate (R01073, EC 2.4.2.18). Catalysed by anthranilate phosphoribosyltransferase: trpD (N5W20_03235).
3. N-(5-Phospho-D-ribosyl)anthranilate <=> 1-(2-Carboxyphenylamino)-1-deoxy-D-ribulose 5-phosphate (R03509, EC 5.3.1.24). Catalysed by phosphoribosylanthranilate isomerase: N5W20_09375.
4. 1-(2-Carboxyphenylamino)-1-deoxy-D-ribulose 5-phosphate <=> Indoleglycerol phosphate. 1-(2-Carboxyphenylamino)-1-deoxy-D-ribulose 5-phosphate <=> Indoleglycerol phosphate + CO2 + H2O (R03508, EC 4.1.1.48). Catalysed by indole-3-glycerol phosphate synthase: trpC (N5W20_03230).
5. Indoleglycerol phosphate <=> L-Tryptophan. L-Serine + Indoleglycerol phosphate <=> L-Tryptophan + D-Glyceraldehyde 3-phosphate + H2O (R02722, EC 4.2.1.20). Catalysed by tryptophan synthase alpha chain: trpA (N5W20_08305); tryptophan synthase beta chain: trpB (N5W20_08310).

## Shikimate pathway, phosphoenolpyruvate + erythrose-4P => chorismate (module M00022, partly present)
1. Phosphoenolpyruvate + D-Erythrose 4-phosphate => 2-Dehydro-3-deoxy-D-arabino-heptonate 7-phosphate. Phosphoenolpyruvate + D-Erythrose 4-phosphate + H2O <=> 2-Dehydro-3-deoxy-D-arabino-heptonate 7-phosphate + Orthophosphate (R01826, EC 2.5.1.54). Catalysed by 3-deoxy-7-phosphoheptulonate synthase: N5W20_01365.
2. 2-Dehydro-3-deoxy-D-arabino-heptonate 7-phosphate => 3-Dehydroquinate. 2-Dehydro-3-deoxy-D-arabino-heptonate 7-phosphate <=> 3-Dehydroquinate + Orthophosphate (R03083, EC 4.2.3.4). Catalysed by 3-dehydroquinate synthase: aroB (N5W20_05045).
3. 3-Dehydroquinate <=> 3-Dehydroshikimate. 3-Dehydroquinate <=> 3-Dehydroshikimate + H2O (R03084, EC 4.2.1.10). Catalysed by 3-dehydroquinate dehydratase II: aroQ (N5W20_06040).
4. 3-Dehydroshikimate <=> Shikimate. Shikimate + NADP+ <=> 3-Dehydroshikimate + NADPH + H+ (R02413, EC 1.1.1.25). Catalysed by shikimate dehydrogenase: N5W20_04290.
5. Shikimate => Shikimate 3-phosphate. Reaction R02412. No gene is listed for this step.
6. Shikimate 3-phosphate <=> 5-O-(1-Carboxyvinyl)-3-phosphoshikimate. Phosphoenolpyruvate + Shikimate 3-phosphate <=> Orthophosphate + 5-O-(1-Carboxyvinyl)-3-phosphoshikimate (R03460, EC 2.5.1.19). Catalysed by 3-phosphoshikimate 1-carboxyvinyltransferase: aroA (N5W20_05770).
7. 5-O-(1-Carboxyvinyl)-3-phosphoshikimate => Chorismate. 5-O-(1-Carboxyvinyl)-3-phosphoshikimate <=> Chorismate + Orthophosphate (R01714, EC 4.2.3.5). Catalysed by chorismate synthase: aroC (N5W20_04160).

## Phenylalanine biosynthesis, chorismate => phenylpyruvate => phenylalanine (module M00024, partly present)
1. Chorismate <=> Prephenate (R01715, EC 5.4.99.5). Catalysed by chorismate mutase: N5W20_04105.
2. Prephenate => Phenylpyruvate. Prephenate <=> Phenylpyruvate + H2O + CO2 (R01373, EC 4.2.1.51). Catalysed by prephenate dehydratase: N5W20_02490.
3. Phenylpyruvate <=> L-Phenylalanine. L-Phenylalanine + 2-Oxoglutarate <=> Phenylpyruvate + L-Glutamate (R00694, EC 2.6.1.1, 2.6.1.9). Catalysed by aspartate aminotransferase: N5W20_01900, N5W20_01905; histidinol-phosphate aminotransferase: hisC (N5W20_05130).

## Further reactions
  Prephenate <=> 3-(4-Hydroxyphenyl)pyruvate. Prephenate + NAD+ <=> 3-(4-Hydroxyphenyl)pyruvate + CO2 + NADH + H+ (R01728, EC 1.3.1.12). Catalysed by cyclohexadieny/prephenate dehydrogenase: N5W20_09440.
  3-(4-Hydroxyphenyl)pyruvate <=> L-Tyrosine. L-Tyrosine + 2-Oxoglutarate <=> 3-(4-Hydroxyphenyl)pyruvate + L-Glutamate (R00734, EC 2.6.1.1, 2.6.1.9). Catalysed by aspartate aminotransferase: N5W20_01900, N5W20_01905; histidinol-phosphate aminotransferase: hisC.
  L-Arogenate => L-Tyrosine. L-Arogenate + NAD+ <=> L-Tyrosine + CO2 + NADH + H+ (R00732, EC 1.3.1.43). Catalysed by cyclohexadieny/prephenate dehydrogenase: N5W20_09440.
  L-Arogenate => L-Phenylalanine. L-Arogenate <=> L-Phenylalanine + H2O + CO2 (R00691, EC 4.2.1.51). Catalysed by prephenate dehydratase: N5W20_02490.
  Indoleglycerol phosphate <=> Indole. Indoleglycerol phosphate <=> Indole + D-Glyceraldehyde 3-phosphate (R02340, EC 4.2.1.20). Catalysed by tryptophan synthase alpha chain: trpA; tryptophan synthase beta chain: trpB.
  Indole => L-Tryptophan. L-Serine + Indole <=> L-Tryptophan + H2O (R00674, EC 4.2.1.20). Catalysed by tryptophan synthase alpha chain: trpA; tryptophan synthase beta chain: trpB.

## Modules complete in this genome
  Tryptophan biosynthesis, chorismate => tryptophan (M00023)
